# Toll-like receptor signaling pathway - Herpailurus yagouaroundi (jaguarundi)
KEGG pathway pyu04620
Organism: Herpailurus yagouaroundi (jaguarundi) (Eukaryotes > Animals > Mammals > Carnivora)
The steps and any description are KEGG's general ones. This genome's genes are matched to them by orthology.
Class: Organismal Systems > Immune system

Specific families of pattern recognition receptors are responsible for detecting microbial pathogens and generating innate immune responses. Toll-like receptors (TLRs) are membrane-bound receptors identified as homologs of Toll in Drosophila. Mammalian TLRs are expressed on innate immune cells, such as macrophages and dendritic cells, and respond to the membrane components of Gram-positive or Gram-negative bacteria. Pathogen recognition by TLRs provokes rapid activation of innate immunity by inducing production of proinflammatory cytokines and upregulation of costimulatory molecules. TLR signaling pathways are separated into two groups: a MyD88-dependent pathway that leads to the production of proinflammatory cytokines with quick activation of NF-{kappa}B and MAPK, and a MyD88-independent pathway associated with the induction of IFN-beta and IFN-inducible genes, and maturation of dendritic cells with slow activation of NF-{kappa}B and MAPK.

Interactions and regulation (reference wiring, genes placed by orthology)
- Key: -> activation, -| inhibition, => induced expression, =| repressed expression, --- binding, -+- dissociation, ..> indirect effect, -/- lost interaction, ... state change.
- TLR1 --- 121026443 [TLR2]/121026463 [TLR2]
- 121026443 [TLR2]/121026463 [TLR2] -> RAC1; the complex of MYD88 + TOLLIP + TIRAP
- RAC1 -> PIK3CD group (PIK3CD, PIK3CB, PIK3CA, PIK3R2, PIK3R1, PIK3R3)
- PIK3CD group -> AKT2/AKT3/AKT1 (indirect effect)
- AKT2/AKT3/AKT1 -> NFKB1/RELA (indirect effect)
- NFKB1/RELA => TNF; IL1B; IL6; IL12A/IL12B; CXCL8/121034438 [IL8]; CCL5; 121017092 [CCL3]/121017093 [CCL3]; 121017095 [CCL4]
- LY96 --- TLR4
- TLR4 -> MYD88
- MYD88 -> the complex of IRAK1 + IRAK4; FADD
- FADD -> CASP8
- the complex of IRAK1 + IRAK4 -> TRAF6
- TRAF6 -> MAP3K7; IRF5
- MAP3K7 -> IKBKB; MAP2K3/MAP2K6; MAP2K4/MAP2K7 (phosphorylation)
- IKBKB phosphorylates NFKBIA
- NFKBIA -| NFKB1/RELA
- MAP2K4/MAP2K7 phosphorylates MAPK9/MAPK10/MAPK8
- MAPK9/MAPK10/MAPK8 phosphorylates FOS/JUN
- FOS/JUN => TNF; IL1B; IL6; IL12A/IL12B; CXCL8/121034438 [IL8]; CCL5; 121017092 [CCL3]/121017093 [CCL3]; 121017095 [CCL4]
- MAP2K3/MAP2K6 phosphorylates MAPK11 group (MAPK11, MAPK14, MAPK13, MAPK12)
- MAPK11 group -> FOS/JUN
- IRF5 => TNF; IL1B; IL6; IL12A/IL12B; CXCL8/121034438 [IL8]; CCL5; 121017092 [CCL3]/121017093 [CCL3]; 121034395 [IFNA]/121035166 [IFNA]; 121034394 [IFNB]
- IRF5 is linked to 121017095 [CCL4] (relation type not given)
- TLR6 --- 121026443 [TLR2]/121026463 [TLR2]
- CD14 -> TLR4
- the complex of MYD88 + TIRAP -> TRAF6
- TAB1 --- TAB2; MAP3K7
- the complex of IKBKB + CHUK + IKBKG -> NFKB1
- TLR5 -> MYD88
- RIPK1 -| TRAF6
- MAP3K8 -| NFKB1
- MAP3K8 phosphorylates MAP2K1/MAP2K2
- MAP2K1/MAP2K2 phosphorylates MAPK3/MAPK1
- MAPK3/MAPK1 -> FOS/JUN
- TLR9 -> MYD88
- MYD88 -> IRAK1
- TLR3 -> TICAM1
- TICAM1 -> TRAF3; the complex of TRAF6 + RIPK1
- the complex of TRAF6 + RIPK1 -> MAP3K7
- TRAF3 -> the complex of TBK1 + IKBKE
- the complex of TBK1 + IKBKE -> IRF7; IRF3 (phosphorylation)
- IRF7 => 121034395 [IFNA]/121035166 [IFNA]; 121034394 [IFNB]
- IRF3 => CD40; CD80; CD86; 121034394 [IFNB]; CXCL10; CXCL11; CXCL9
- TLR7/TLR8 --- MYD88
- IRAK4 --- TRAF6
- IRAK4 -> IRAK1 (phosphorylation)
- IRAK1 -> IRF7 (phosphorylation)
- TRAF6 -> IRF7 (phosphorylation)
- SPP1 -> IRF7
- CHUK phosphorylates IRF7
- 121034395 [IFNA]/121035166 [IFNA] -> IFNAR1/IFNAR2
- IFNAR1/IFNAR2 -> JAK1; TYK2
- TYK2 -> the complex of IRF9 + STAT2 + STAT1
- the complex of IRF9 + STAT2 + STAT1 => CXCL10; CXCL11
- JAK1 -> the complex of IRF9 + STAT2 + STAT1
- 121034394 [IFNB] -> IFNAR1/IFNAR2
- STAT1 => CXCL9

Genes
- IL12B (121010131): interleukin-12 subunit beta isoform X1 [K05425]
- MAPK9 (121010516): mitogen-activated protein kinase 9 isoform X1 [K04440; EC 2.7.11.24]
- CD14 (121010818): monocyte differentiation antigen CD14 [K04391]
- PIK3R2 (121011002): phosphatidylinositol 3-kinase regulatory subunit beta [K02649]
- AKT2 (121011444): RAC-beta serine/threonine-protein kinase isoform X1 [K04456; EC 2.7.11.1]
- CD40 (121012094): tumor necrosis factor receptor superfamily member 5 isoform X1 [K03160]
- 121012209: lipopolysaccharide-binding protein-like [K05399]
- 121012210: lipopolysaccharide-binding protein-like [K05399]
- IKBKB (121012848): inhibitor of nuclear factor kappa-B kinase subunit beta isoform X1 [K07209; EC 2.7.11.10]
- TAB2 (121013336): TGF-beta-activated kinase 1 and MAP3K7-binding protein 2 [K04404]
- MAP2K7 (121013900): dual specificity mitogen-activated protein kinase kinase 7 isoform X1 [K04431; EC 2.7.12.2]
- TYK2 (121013973): non-receptor tyrosine-protein kinase TYK2 [K11219; EC 2.7.10.2]
- MAP3K8 (121014663): mitogen-activated protein kinase kinase kinase 8 [K04415; EC 2.7.11.25]
- PIK3R1 (121014969): phosphatidylinositol 3-kinase regulatory subunit alpha isoform X1 [K02649]
- AKT3 (121015111): RAC-gamma serine/threonine-protein kinase isoform X1 [K04456; EC 2.7.11.1]
- TLR5 (121015196): toll-like receptor 5 [K10168]
- MAP2K6 (121015350): dual specificity mitogen-activated protein kinase kinase 6 isoform X1 [K04433; EC 2.7.12.2]
- MAP2K4 (121015745): dual specificity mitogen-activated protein kinase kinase 4 [K04430; EC 2.7.12.2]
- MAP2K3 (121015779): dual specificity mitogen-activated protein kinase kinase 3 [K04432; EC 2.7.12.2]
- TLR9 (121016885): toll-like receptor 9 [K10161]
- 121017092: C-C motif chemokine 3 [K05408]
- 121017093: C-C motif chemokine 3 [K05408]
- 121017095: C-C motif chemokine 4 [K12964]
- CCL5 (121017100): C-C motif chemokine 5 [K12499]
- RAC1 (121017559): ras-related C3 botulinum toxin substrate 1 isoform X1 [K04392]
- IRF3 (121018789): interferon regulatory factor 3 isoform X1 [K05411]
- PIK3CD (121020585): phosphatidylinositol 4,5-bisphosphate 3-kinase catalytic subunit delta isoform isoform X1 [K00922; EC 2.7.1.153]
- RIPK1 (121020589): receptor-interacting serine/threonine-protein kinase 1 [K02861; EC 2.7.11.1]
- CTSK (121021051): cathepsin K [K01371; EC 3.4.22.38]
- MAP2K2 (121021465): dual specificity mitogen-activated protein kinase kinase 2 isoform X1 [K04369; EC 2.7.12.2]
- TICAM1 (121021513): TIR domain-containing adapter molecule 1 [K05842]
- IKBKE (121021584): inhibitor of nuclear factor kappa-B kinase subunit epsilon isoform X1 [K07211; EC 2.7.11.10]
- MAPK3 (121022226): mitogen-activated protein kinase 3 [K04371; EC 2.7.11.24]
- TNF (121022312): tumor necrosis factor [K03156]
- IRF7 (121022797): interferon regulatory factor 7 isoform X1 [K09447]
- TOLLIP (121022822): toll-interacting protein [K05402]
- MAPK1 (121023018): mitogen-activated protein kinase 1 [K04371; EC 2.7.11.24]
- FADD (121023867): FAS-associated death domain protein [K02373]
- RELA (121023959): transcription factor p65 [K04735]
- MAPK11 (121024845): mitogen-activated protein kinase 11 [K04441; EC 2.7.11.24]
- IKBKG (121025049): NF-kappa-B essential modulator isoform X1 [K07210]
- IRAK1 (121025099): interleukin-1 receptor-associated kinase 1 isoform X1 [K04730; EC 2.7.11.1]
- TLR8 (121025162): toll-like receptor 8 [K10170]
- TLR7 (121025163): toll-like receptor 7 [K05404]
- 121026443: toll-like receptor 2 [K10159]
- 121026463: toll-like receptor 2 [K10159]
- PIK3R3 (121027050): phosphatidylinositol 3-kinase regulatory subunit gamma [K02649]
- JUN (121027214): transcription factor AP-1 [K04448]
- JAK1 (121027253): tyrosine-protein kinase JAK1 [K11217; EC 2.7.10.2]
- IRF5 (121028359): interferon regulatory factor 5 [K09446]
- IL6 (121028638): interleukin-6 isoform X1 [K05405]
- MAPK14 (121029354): mitogen-activated protein kinase 14 isoform X1 [K04441; EC 2.7.11.24]
- MAPK13 (121029356): mitogen-activated protein kinase 13 isoform X1 [K04441; EC 2.7.11.24]
- MAP3K7 (121029788): mitogen-activated protein kinase kinase kinase 7 isoform X1 [K04427; EC 2.7.11.25]
- STAT1 (121030838): signal transducer and activator of transcription 1-alpha/beta [K11220]
- CASP8 (121030909): caspase-8 [K04398; EC 3.4.22.61]
- IRF9 (121031553): interferon regulatory factor 9 isoform X1 [K04693]
- NFKBIA (121031656): NF-kappa-B inhibitor alpha [K04734]
- NFKB1 (121031875): nuclear factor NF-kappa-B p105 subunit isoform X1 [K02580]
- FOS (121032071): proto-oncogene c-Fos [K04379]
- TRAF3 (121032321): TNF receptor-associated factor 3 isoform X1 [K03174]
- AKT1 (121032358): RAC-alpha serine/threonine-protein kinase isoform X1 [K04456; EC 2.7.11.1]
- SPP1 (121032847): osteopontin isoform X1 [K06250]
- MAPK10 (121033019): mitogen-activated protein kinase 10 isoform X1 [K04440; EC 2.7.11.24]
- MYD88 (121033462): myeloid differentiation primary response protein MyD88 [K04729]
- PIK3CB (121033733): phosphatidylinositol 4,5-bisphosphate 3-kinase catalytic subunit beta isoform [K00922; EC 2.7.1.153]
- IL12A (121033922): interleukin-12 subunit alpha isoform X1 [K05406]
- PIK3CA (121034018): phosphatidylinositol 4,5-bisphosphate 3-kinase catalytic subunit alpha isoform [K00922; EC 2.7.1.153]
- CXCL9 (121034086): C-X-C motif chemokine 9 isoform X1 [K05416]
- CXCL11 (121034101): C-X-C motif chemokine 11 [K12672]
- CXCL10 (121034105): C-X-C motif chemokine 10 [K12671]
- 121034394: interferon beta [K05415]
- 121034395: interferon alpha [K05414]
- 121034438: interleukin 8 [K10030]
- CXCL8 (121034479): interleukin-8 [K10030]
- TLR4 (121034896): toll-like receptor 4 isoform X1 [K10160]
- 121035166: interferon alpha [K05414]
- TIRAP (121035614): toll-interleukin 1 receptor (TIR) domain-containing adaptor protein [K05403]
- IFNAR1 (121035993): LOW QUALITY PROTEIN: interferon alpha/beta receptor 1 [K05130]
- IFNAR2 (121035995): interferon alpha/beta receptor 2 isoform X1 [K05131]
- CD80 (121036277): T-lymphocyte activation antigen CD80 isoform X1 [K05412]
- CD86 (121036316): T-lymphocyte activation antigen CD86 isoform X1 [K05413]
- MAPK8 (121036923): mitogen-activated protein kinase 8 isoform X1 [K04440; EC 2.7.11.24]
- TLR6 (121036934): toll-like receptor 6 [K10169]
- TLR1 (121036939): toll-like receptor 1 [K05398]
- CHUK (121037105): inhibitor of nuclear factor kappa-B kinase subunit alpha isoform X1 [K04467; EC 2.7.11.10]
- LY96 (121038111): lymphocyte antigen 96 [K05400]
- IRAK4 (121038701): interleukin-1 receptor-associated kinase 4 isoform X1 [K04733; EC 2.7.11.1]
- TLR3 (121039706): toll-like receptor 3 [K05401]
- MAPK12 (121040120): mitogen-activated protein kinase 12 [K04441; EC 2.7.11.24]
- TAB1 (121040322): TGF-beta-activated kinase 1 and MAP3K7-binding protein 1 isoform X1 [K04403]
- TBK1 (121040822): serine/threonine-protein kinase TBK1 isoform X1 [K05410; EC 2.7.11.10]
- STAT2 (121040920): signal transducer and activator of transcription 2 isoform X1 [K11221]
- MAP2K1 (121041863): dual specificity mitogen-activated protein kinase kinase 1 isoform X1 [K04368; EC 2.7.12.2]
- TRAF6 (121043535): TNF receptor-associated factor 6 [K03175; EC 2.3.2.27]
- IL1B (121044460): interleukin-1 beta [K04519]

Related pathways
- MAPK signaling pathway; Cytokine-cytokine receptor interaction; NF-kappa B signaling pathway; Ubiquitin mediated proteolysis; PI3K-Akt signaling pathway; Apoptosis; Complement and coagulation cascades; JAK-STAT signaling pathway
